A KEGG organism pathway
Organism: Thiorhodovibrio frisius (Prokaryotes > Bacteria > other Gammaproteobacteria > Thiorhodovibrio)
Genes are placed on KEGG's reference pathway by orthology. The organism may not use every step.
Only part of this genome's gene assignments is listed here.

[Genes]
dhfrIII (Thiofri_02068): Dihydrofolate reductase type 3 [K00287; EC 1.5.1.3]
metH (Thiofri_00757): 5-methyltetrahydrofolate--homocysteine methyltransferase [K00548; EC 2.1.1.13]
thyA (Thiofri_01264): thymidylate synthase [K00560; EC 2.1.1.45]
glyA2 (Thiofri_02439): glycine hydroxymethyltransferase [K00600; EC 2.1.2.1]

Name of this pathway: Folate transport and metabolism - Thiorhodovibrio frisius
KEGG pathway tfri04981
Class: Organismal Systems > Digestive system
